Protein biosynthesis > organelle machinery > plastidial ribosome biogenesis > large ribosomal subunit proteome > component bL32c
Cucumis sativus, MapMan bin assignment (MapMan store resource 536)

Identifier: 17.6.2.2.27
Parent bin: Protein biosynthesis > organelle machinery > plastidial ribosome biogenesis > large ribosomal subunit proteome

Genes assigned to this bin (1):
- yp_247648.1
